Organism: Psychroflexus halocasei. Proteins placed by automatic annotation (unreviewed entries).

Member: D-alanine--D-alanine ligase (EC 6.3.2.4). Genes: ddl (SAMN05421540_10280, A0A1H3WQT8)
  2 D-alanine + ATP = D-alanyl-D-alanine + ADP + phosphate + H(+) [RHEA:11224]
Member: UDP-N-acetylmuramate dehydrogenase (EC 1.3.1.98). Genes: murB (SAMN05421540_104213, A0A1H3ZUL4)
  UDP-N-acetyl-alpha-D-muramate + NADP(+) = UDP-N-acetyl-3-O-(1-carboxyvinyl)-alpha-D-glucosamine + NADPH + H(+) [RHEA:12248]
Member: glutamate racemase (EC 5.1.1.3). Genes: murI (SAMN05421540_101212, A0A1H3VP66)
  L-glutamate = D-glutamate [RHEA:12813]
Member: UDP-N-acetylmuramoyl-L-alanine--D-glutamate ligase (EC 6.3.2.9). Genes: murD (SAMN05421540_102366, A0A1H3XHZ2)
  UDP-N-acetyl-alpha-D-muramoyl-L-alanine + D-glutamate + ATP = UDP-N-acetyl-alpha-D-muramoyl-L-alanyl-D-glutamate + ADP + phosphate + H(+) [RHEA:16429]
Member: UDP-N-acetylglucosamine 1-carboxyvinyltransferase (EC 2.5.1.7). Genes: murA (SAMN05421540_102202, A0A1H3WZY5)
  phosphoenolpyruvate + UDP-N-acetyl-alpha-D-glucosamine = UDP-N-acetyl-3-O-(1-carboxyvinyl)-alpha-D-glucosamine + phosphate [RHEA:18681]
Member: UDP-N-acetylmuramate--L-alanine ligase (EC 6.3.2.8). Genes: murC (SAMN05421540_102363, A0A1H3XJF2)
  UDP-N-acetyl-alpha-D-muramate + L-alanine + ATP = UDP-N-acetyl-alpha-D-muramoyl-L-alanine + ADP + phosphate + H(+) [RHEA:23372]
Member: UDP-N-acetylmuramoyl-L-alanyl-D-glutamate--2,6-diaminopimelate ligase (EC 6.3.2.13). Genes: murE (SAMN05421540_102368, A0A1H3XK60)
  UDP-N-acetyl-alpha-D-muramoyl-L-alanyl-D-glutamate + meso-2,6-diaminopimelate + ATP = UDP-N-acetyl-alpha-D-muramoyl-L-alanyl-gamma-D-glutamyl-meso-2,6-diaminopimelate + ADP + phosphate + H(+) [RHEA:23676]
Member: UDP-N-acetylmuramoyl-tripeptide--D-alanyl-D-alanine ligase (EC 6.3.2.10). Genes: murF (SAMN05421540_10120, A0A1H3VF27)
  D-alanyl-D-alanine + UDP-N-acetyl-alpha-D-muramoyl-L-alanyl-gamma-D-glutamyl-meso-2,6-diaminopimelate + ATP = UDP-N-acetyl-alpha-D-muramoyl-L-alanyl-gamma-D-glutamyl-meso-2,6-diaminopimeloyl-D-alanyl-D-alanine + ADP + phosphate + H(+) [RHEA:28374]
Member: phospho-N-acetylmuramoyl-pentapeptide-transferase (EC 2.7.8.13). Genes: mraY (SAMN05421540_102367, A0A1H3XK07)
  UDP-N-acetyl-alpha-D-muramoyl-L-alanyl-gamma-D-glutamyl-meso-2,6-diaminopimeloyl-D-alanyl-D-alanine + di-trans,octa-cis-undecaprenyl phosphate = di-trans,octa-cis-undecaprenyl diphospho-N-acetyl-alpha-D-muramoyl-L-alanyl-D-glutamyl-meso-2,6-diaminopimeloyl-D-alanyl-D-alanine + UMP [RHEA:28386]
Member: undecaprenyldiphospho-muramoylpentapeptide beta-N-acetylglucosaminyltransferase (EC 2.4.1.227). Genes: murG (SAMN05421540_102364, A0A1H3XHI6)
  di-trans,octa-cis-undecaprenyl diphospho-N-acetyl-alpha-D-muramoyl-L-alanyl-D-glutamyl-meso-2,6-diaminopimeloyl-D-alanyl-D-alanine + UDP-N-acetyl-alpha-D-glucosamine = di-trans,octa-cis-undecaprenyl diphospho-[N-acetyl-alpha-D-glucosaminyl-(1->4)]-N-acetyl-alpha-D-muramoyl-L-alanyl-D-glutamyl-meso-2,6-diaminopimeloyl-D-alanyl-D-alanine + UDP + H(+) [RHEA:31227]

Pathway: peptidoglycan biosynthesis (cell wall biogenesis) in Psychroflexus halocasei.
